# Methane metabolism - Mycoplasmopsis synoviae 53
KEGG pathway msy00680
Organism: Mycoplasmopsis synoviae 53 (Prokaryotes > Bacteria > Mycoplasmatota > Mycoplasmopsis)
Genes are placed on KEGG's reference pathway by orthology. The organism may not use every step.
Class: Metabolism > Energy metabolism

Formaldehyde assimilation, ribulose monophosphate pathway (module M00345, partly present)
1. D-Ribulose 5-phosphate + Formaldehyde => D-arabino-Hex-3-ulose 6-phosphate. Reaction R05338. No gene is listed for this step.
2. D-arabino-Hex-3-ulose 6-phosphate => D-Fructose 6-phosphate. Reaction R05339. No gene is listed for this step.
3. D-Fructose 6-phosphate => D-Fructose 1,6-bisphosphate. ATP + D-Fructose 6-phosphate <=> ADP + D-Fructose 1,6-bisphosphate (R00756, EC 2.7.1.11). Catalysed by 6-phosphofructokinase 1: pfk (MS53_0296).
4. D-Fructose 1,6-bisphosphate <=> D-Glyceraldehyde 3-phosphate. D-Fructose 1,6-bisphosphate <=> Glycerone phosphate + D-Glyceraldehyde 3-phosphate (R01068, EC 4.1.2.13). Catalysed by fructose-bisphosphate aldolase, class II: fba (MS53_0354).

Further reactions
Glycine => L-Serine. 5,10-Methylenetetrahydrofolate + Glycine + H2O <=> Tetrahydrofolate + L-Serine (R00945, EC 2.1.2.1). Catalysed by glycine hydroxymethyltransferase: glyA (MS53_0305).
2-Phospho-D-glycerate <=> Phosphoenolpyruvate. 2-Phospho-D-glycerate <=> Phosphoenolpyruvate + H2O (R00658, EC 4.2.1.11). Catalysed by enolase 1/2/3: eno (MS53_0009).
Acetate <=> Acetyl phosphate. ATP + Acetate <=> ADP + Acetyl phosphate (R00315, EC 2.7.2.1). Catalysed by acetate kinase: ackA (MS53_0652).
Acetyl phosphate <=> Acetyl-CoA. Acetyl-CoA + Orthophosphate <=> CoA + Acetyl phosphate (R00230, EC 2.3.1.8). Catalysed by phosphate acetyltransferase: pta (MS53_0653).
L-Serine => 5,10-Methylenetetrahydromethanopterin. L-Serine + 5,6,7,8-Tetrahydromethanopterin <=> 5,10-Methylenetetrahydromethanopterin + Glycine + H2O (R09099, EC 2.1.2.1). Catalysed by glycine hydroxymethyltransferase: glyA.
2-Phospho-D-glycerate <=> 3-Phospho-D-glycerate (R01518, EC 5.4.2.12). Catalysed by 2,3-bisphosphoglycerate-independent phosphoglycerate mutase: pgm (MS53_0656).
